Organism: Streptococcus hyointestinalis. Proteins placed by automatic annotation (unreviewed entries).

Sub-pathway: L-asparagine from L-aspartate (ammonia route)
Step 1 of 1: aspartate--ammonia ligase (EC 6.3.1.1). Genes: asnA (NCTC12224_02178, A0A380KD46)
  L-aspartate + NH4(+) + ATP = L-asparagine + AMP + diphosphate + H(+) [RHEA:11372]

Pathway: L-asparagine biosynthesis (amino-acid biosynthesis) in Streptococcus hyointestinalis.
